Organism: Polynucleobacter duraquae. Proteins placed by automatic annotation (unreviewed entries).

Member: tRNA (guanine(46)-N(7))-methyltransferase (EC 2.1.1.33). Genes: trmB (CL55_00002700, A0A0E3V0I2)
  guanosine(46) in tRNA + S-adenosyl-L-methionine = N(7)-methylguanosine(46) in tRNA + S-adenosyl-L-homocysteine [RHEA:42708]

Pathway: N(7)-methylguanine-tRNA biosynthesis (trna modification) in Polynucleobacter duraquae.
